Organism: Oryzomicrobium terrae TPP412, genome GCF_008274805.1 (Betaproteobacteria); 9 of 9 orthologous groups of one pathway present.

- LpxA, Acyl-[acyl carrier protein]--UDP-N-acetylglucosamine O-acyltransferase (COG1043; EC 2.3.1.129): OTERR_RS07935 (WP_054620939.1, 258 aa)
- LpxC, UDP-3-O-acyl-N-acetylglucosamine deacetylase (COG0774; EC 3.5.1.108): OTERR_RS12860 (WP_149426008.1, 308 aa)
- LpxD, UDP-3-O-[3-hydroxymyristoyl] glucosamine N-acyltransferase (COG1044; EC 2.3.1.191): OTERR_RS07925 (WP_246154403.1, 333 aa)
- LpxB, Lipid A disaccharide synthetase (COG0763; EC 2.4.1.182): OTERR_RS07940 (WP_082396815.1, 401 aa)
- LpxK, Tetraacyldisaccharide-1-P 4'-kinase (Lipid A 4'-kinase) (COG1663; EC 2.7.1.130): OTERR_RS10945 (WP_246154135.1, 381 aa)
- KdsA, 3-deoxy-D-manno-octulosonic acid (KDO) 8-phosphate synthase (COG2877; EC 2.5.1.55): OTERR_RS06845 (WP_149425254.1, 283 aa)
- KdsB, CMP-2-keto-3-deoxyoctulosonic acid synthetase (COG1212; EC 2.7.7.38): OTERR_RS10935 (WP_149425763.1, 255 aa)
- KdtA, 3-deoxy-D-manno-octulosonic-acid transferase (COG1519; EC 2.4.99.12;EC 2.4.99.13): OTERR_RS14355 (WP_149426171.1, 444 aa)
- LpxP, Palmitoleoyl-ACP: Kdo2-lipid-IV acyltransferase (COG1560; EC 2.3.1.242): OTERR_RS01470 (WP_149424630.1, 304 aa), OTERR_RS01475 (WP_054619633.1, 292 aa)

Pathway or system: Lipid A biosynthesis.
